(R,R)-butane-2,3-diol biosynthesis in Maribacter vaceletii

Class: Polyol metabolism. Proteins placed by automatic annotation (unreviewed entries).

Sub-pathway: (R,R)-butane-2,3-diol from pyruvate
Step 2 of 3: acetolactate decarboxylase (EC 4.1.1.5). Genes: CLV91_1842 (A0A495EB58)
  (2S)-2-acetolactate + H(+) = (R)-acetoin + CO2 [RHEA:21580]
